Pathway: Other types of O-glycan biosynthesis - Streptomyces phaeolivaceus
KEGG pathway sphv00514
Organism: Streptomyces phaeolivaceus (Prokaryotes > Bacteria > Actinomycetota > Streptomyces)
The steps and any description are KEGG's general ones. This genome's genes are matched to them by orthology.
Class: Metabolism > Glycan biosynthesis and metabolism

O-linked glycosylation is the attachment of monosaccharides to the hydroxyl groups of amino acids, mostly serine and threonine, and is found in eukaryotes, archaea and bacteria. O-glycans exhibit diverse types of modifications where the innermost monosaccharide is N-acetylgalactosamine (map00512), mannose in mammals (map00515), and others (this map) including N-acetylglucosamine, fucose, glucose, galactose, mannose in yeast and arabinose in plants.

## Reactions
* Dolichyl phosphate D-mannose + [Protein]-L-serine <=> Dolichyl phosphate + G13027 (R07620, EC 2.4.1.109). Catalysed by dolichyl-phosphate-mannose-protein mannosyltransferase: F9278_04500, F9278_19375.
